# Folate biosynthesis - Maricaulis maris
KEGG pathway mmr00790
Organism: Maricaulis maris (Prokaryotes > Bacteria > Alphaproteobacteria > Maricaulis)
The steps and any description are KEGG's general ones. This genome's genes are matched to them by orthology.
Class: Metabolism > Metabolism of cofactors and vitamins

PreQ1 biosynthesis, GTP => 7-Aminomethyl-7-deazaguanine (module M00988, complete in this genome)
1) GTP => Formamidopyrimidine nucleoside triphosphate. GTP + H2O <=> Formamidopyrimidine nucleoside triphosphate (R00428, EC 3.5.4.16). Catalysed by GTP cyclohydrolase IA: Mmar10_2399.
2) Formamidopyrimidine nucleoside triphosphate => 2,5-Diaminopyrimidine nucleoside triphosphate. Formamidopyrimidine nucleoside triphosphate + H2O <=> 2,5-Diaminopyrimidine nucleoside triphosphate + Formate (R05046, EC 3.5.4.16). Catalysed by GTP cyclohydrolase IA: Mmar10_2399.
3) 2,5-Diaminopyrimidine nucleoside triphosphate <=> 2,5-Diamino-6-(5'-triphosphoryl-3',4'-trihydroxy-2'-oxopentyl)-amino-4-oxopyrimidine (R05048, EC 3.5.4.16). Catalysed by GTP cyclohydrolase IA: Mmar10_2399.
4) 2,5-Diamino-6-(5'-triphosphoryl-3',4'-trihydroxy-2'-oxopentyl)-amino-4-oxopyrimidine => 7,8-Dihydroneopterin 3'-triphosphate. 7,8-Dihydroneopterin 3'-triphosphate + H2O <=> 2,5-Diamino-6-(5'-triphosphoryl-3',4'-trihydroxy-2'-oxopentyl)-amino-4-oxopyrimidine (R04639, EC 3.5.4.16). Catalysed by GTP cyclohydrolase IA: Mmar10_2399.
5) 7,8-Dihydroneopterin 3'-triphosphate => 6-Carboxy-5,6,7,8-tetrahydropterin. 7,8-Dihydroneopterin 3'-triphosphate + H2O <=> 6-Carboxy-5,6,7,8-tetrahydropterin + Acetaldehyde + Triphosphate (R09959, EC 4.1.2.50). Catalysed by 6-pyruvoyltetrahydropterin/6-carboxytetrahydropterin synthase: Mmar10_1499.
6) 6-Carboxy-5,6,7,8-tetrahydropterin => 7-Carboxy-7-carbaguanine. 6-Carboxy-5,6,7,8-tetrahydropterin <=> 7-Carboxy-7-carbaguanine + Ammonia (R10002, EC 4.3.99.3). Catalysed by 7-carboxy-7-deazaguanine synthase: Mmar10_0718.
7) 7-Carboxy-7-carbaguanine => 7-Cyano-7-carbaguanine. 2 ATP + Ammonia + 7-Carboxy-7-carbaguanine <=> 2 AMP + 2 Diphosphate + 7-Cyano-7-carbaguanine (R09978, EC 6.3.4.20). Catalysed by 7-cyano-7-deazaguanine synthase: Mmar10_0717.
8) 7-Cyano-7-carbaguanine => 7-Aminomethyl-7-carbaguanine. 7-Aminomethyl-7-carbaguanine + 2 NADP+ <=> 7-Cyano-7-carbaguanine + 2 NADPH + 2 H+ (R07605, EC 1.7.1.13). Catalysed by 7-cyano-7-deazaguanine reductase: Mmar10_1060.

Molybdenum cofactor biosynthesis, GTP => molybdenum cofactor (module M00880, complete in this genome)
1) GTP => (8S)-3',8-Cyclo-7,8-dihydroguanosine 5'-triphosphate. GTP + S-Adenosyl-L-methionine + Reduced acceptor <=> (8S)-3',8-Cyclo-7,8-dihydroguanosine 5'-triphosphate + 5'-Deoxyadenosine + L-Methionine + Acceptor (R09394, EC 4.1.99.22). Catalysed by GTP 3',8-cyclase: Mmar10_2711.
2) (8S)-3',8-Cyclo-7,8-dihydroguanosine 5'-triphosphate => Precursor Z. (8S)-3',8-Cyclo-7,8-dihydroguanosine 5'-triphosphate + H2O <=> Precursor Z + Diphosphate (R11372, EC 4.6.1.17). Catalysed by cyclic pyranopterin monophosphate synthase: Mmar10_2715.
3) Precursor Z => Molybdopterin. Precursor Z + 2 Thiocarboxy-[sulfur-carrier protein] <=> Molybdopterin + 2 Sulfur-carrier protein (R09395, EC 2.8.1.12). Catalysed by molybdopterin synthase catalytic subunit: Mmar10_2713.
4) Molybdopterin => Adenylated molybdopterin. ATP + Molybdopterin <=> Diphosphate + Adenylated molybdopterin (R09726, EC 2.7.7.75). Catalysed by molybdopterin adenylyltransferase: Mmar10_2714.
5) Adenylated molybdopterin => Molybdoenzyme molybdenum cofactor. Adenylated molybdopterin + Molybdate <=> Molybdoenzyme molybdenum cofactor + AMP + H2O (R09735, EC 2.10.1.1). Catalysed by molybdopterin molybdotransferase: Mmar10_2716.

Tetrahydrofolate biosynthesis, GTP => THF (module M00126, partly present)
1) GTP => Formamidopyrimidine nucleoside triphosphate. Reaction R00428 (Mmar10_2399), as in step 1 of module M00988.
2) Formamidopyrimidine nucleoside triphosphate => 2,5-Diaminopyrimidine nucleoside triphosphate. Reaction R05046 (Mmar10_2399), as in step 2 of module M00988.
3) 2,5-Diaminopyrimidine nucleoside triphosphate => 2,5-Diamino-6-(5'-triphosphoryl-3',4'-trihydroxy-2'-oxopentyl)-amino-4-oxopyrimidine. Reaction R05048 (Mmar10_2399), as in step 3 of module M00988.
4) 2,5-Diamino-6-(5'-triphosphoryl-3',4'-trihydroxy-2'-oxopentyl)-amino-4-oxopyrimidine => 7,8-Dihydroneopterin 3'-triphosphate. Reaction R04639 (Mmar10_2399), as in step 4 of module M00988.
5) 7,8-Dihydroneopterin 3'-triphosphate => Dihydroneopterin phosphate. Reaction R04638. No gene is listed for this step.
6) Dihydroneopterin phosphate => 7,8-Dihydroneopterin. Reaction R04621. No gene is listed for this step.
- Alternative to steps 5-6: 7,8-Dihydroneopterin 3'-triphosphate => 7,8-Dihydroneopterin. 7,8-Dihydroneopterin 3'-triphosphate + 3 H2O <=> 7,8-Dihydroneopterin + 3 Orthophosphate (R04620, EC 3.1.3.1). Catalysed by alkaline phosphatase D: Mmar10_2404.
7) 7,8-Dihydroneopterin => 6-(Hydroxymethyl)-7,8-dihydropterin. Reaction R03504. No gene is listed for this step.
8) 6-(Hydroxymethyl)-7,8-dihydropterin => 6-Hydroxymethyl-7,8-dihydropterin diphosphate. ATP + 6-(Hydroxymethyl)-7,8-dihydropterin <=> AMP + 6-Hydroxymethyl-7,8-dihydropterin diphosphate (R03503, EC 2.7.6.3). Catalysed by 2-amino-4-hydroxy-6-hydroxymethyldihydropteridine diphosphokinase: Mmar10_1577.
9) From the product of step 7: 6-(Hydroxymethyl)-7,8-dihydropterin => Dihydropteroate. 6-(Hydroxymethyl)-7,8-dihydropterin + 4-Aminobenzoate <=> Dihydropteroate + H2O (R03066, EC 2.5.1.15). Catalysed by dihydropteroate synthase: Mmar10_2410.
10) From the product of step 8: 6-Hydroxymethyl-7,8-dihydropterin diphosphate => Dihydropteroate. 6-Hydroxymethyl-7,8-dihydropterin diphosphate + 4-Aminobenzoate <=> Diphosphate + Dihydropteroate (R03067, EC 2.5.1.15). Catalysed by dihydropteroate synthase: Mmar10_2410.
11) Dihydropteroate => Dihydrofolate. ATP + Dihydropteroate + L-Glutamate <=> ADP + Orthophosphate + Dihydrofolate (R02237, EC 6.3.2.12, 6.3.2.17). Catalysed by dihydrofolate synthase / folylpolyglutamate synthase: Mmar10_0088, Mmar10_1137.
12) Dihydrofolate <=> Tetrahydrofolate. Tetrahydrofolate + NAD+ <=> Dihydrofolate + NADH + H+ (R00936, EC 1.5.1.3). Catalysed by dihydrofolate reductase: Mmar10_2025. Alternatively: Tetrahydrofolate + NADP+ <=> Dihydrofolate + NADPH + H+ (R00939, EC 1.5.1.3). Catalysed by dihydrofolate reductase: Mmar10_2025.

Further reactions
- GTP => 2,5-Diamino-6-(5-phospho-D-ribosylamino)pyrimidin-4(3H)-one. GTP + 4 H2O <=> Formate + 2,5-Diamino-6-(5-phospho-D-ribosylamino)pyrimidin-4(3H)-one + 2 Orthophosphate (R00425, EC 3.5.4.25). Catalysed by 3,4-dihydroxy 2-butanone 4-phosphate synthase / GTP cyclohydrolase II: Mmar10_1533.
- 7,8-Dihydroneopterin 3'-triphosphate => 6-Pyruvoyltetrahydropterin. 7,8-Dihydroneopterin 3'-triphosphate <=> 6-Pyruvoyltetrahydropterin + Triphosphate (R04286, EC 4.2.3.12). Catalysed by 6-pyruvoyltetrahydropterin/6-carboxytetrahydropterin synthase: Mmar10_1499.
- Dihydrofolate <=> Folate. Dihydrofolate + NAD+ <=> Folate + NADH + H+ (R02235, EC 1.5.1.3). Catalysed by dihydrofolate reductase: Mmar10_2025.
- Folate => Tetrahydrofolate. Tetrahydrofolate + 2 NAD+ <=> Folate + 2 NADH + 2 H+ (R00937, EC 1.5.1.3). Catalysed by dihydrofolate reductase: Mmar10_2025.
- Tetrahydrofolate <=> THF-L-glutamate. ATP + Tetrahydrofolate + L-Glutamate <=> ADP + Orthophosphate + THF-L-glutamate (R00942, EC 6.3.2.17). Catalysed by dihydrofolate synthase / folylpolyglutamate synthase: Mmar10_0088, Mmar10_1137.
- Folate => Tetrahydrofolate. Tetrahydrofolate + 2 NADP+ <=> Folate + 2 NADPH + 2 H+ (R00940, EC 1.5.1.3). Catalysed by dihydrofolate reductase: Mmar10_2025.
- Dihydrofolate <=> Folate. Dihydrofolate + NADP+ <=> Folate + NADPH + H+ (R02236, EC 1.5.1.3). Catalysed by dihydrofolate reductase: Mmar10_2025.
- Tetrahydrobiopterin => 4a-Hydroxytetrahydrobiopterin. L-Phenylalanine + Tetrahydrobiopterin + Oxygen <=> L-Tyrosine + 4a-Hydroxytetrahydrobiopterin (R07211, EC 1.14.16.1). Catalysed by phenylalanine-4-hydroxylase: Mmar10_1853.
- 4a-Hydroxytetrahydrobiopterin => Dihydrobiopterin. 4a-Hydroxytetrahydrobiopterin <=> Dihydrobiopterin + H2O (R04734, EC 4.2.1.96). Catalysed by 4a-hydroxytetrahydrobiopterin dehydratase: Mmar10_0057.
- 7,8-Dihydrobiopterin => Tetrahydrobiopterin. Tetrahydrobiopterin + NADP+ <=> 7,8-Dihydrobiopterin + NADPH + H+ (R11765, EC 1.5.1.3). Catalysed by dihydrofolate reductase: Mmar10_2025.
- Molybdoenzyme molybdenum cofactor => Guanylyl molybdenum cofactor. Molybdoenzyme molybdenum cofactor + GTP <=> Guanylyl molybdenum cofactor + Diphosphate (R11581, EC 2.7.7.77). Catalysed by molybdenum cofactor guanylyltransferase: Mmar10_2710.
- Chorismate => 4-Amino-4-deoxychorismate. Chorismate + L-Glutamine <=> 4-Amino-4-deoxychorismate + L-Glutamate (R01716, EC 2.6.1.85). Catalysed by para-aminobenzoate synthetase component I: Mmar10_0411.
- THF-polyglutamate <=> THF-polyglutamate. ATP + THF-polyglutamate(n) + L-Glutamate <=> ADP + Orthophosphate + THF-polyglutamate(n+1) (R04241, EC 6.3.2.17). Catalysed by dihydrofolate synthase / folylpolyglutamate synthase: Mmar10_0088, Mmar10_1137.

Compounds on the reference map, across all species
GTP; Tetrahydrofolate; 5-Phospho-alpha-D-ribose 1-diphosphate; 4-Hydroxybenzoate; Chorismate; Glycolaldehyde; Dihydrobiopterin; Tetrahydrobiopterin; Dihydrofolate; Folate; 4-Aminobenzoate; Sepiapterin; Dihydropteroate; 5,6,7,8-Tetrahydromethanopterin; 6-(Hydroxymethyl)-7,8-dihydropterin; 2,5-Diamino-6-(5-phospho-D-ribosylamino)pyrimidin-4(3H)-one; Pyrimidodiazepine; 7,8-Dihydrobiopterin; THF-polyglutamate; 6-Pyruvoyltetrahydropterin; 6-Lactoyl-5,6,7,8-tetrahydropterin; 6-Hydroxymethyl-7,8-dihydropterin diphosphate; 7,8-Dihydroneopterin; 7,8-Dihydroneopterin 3'-triphosphate; Formamidopyrimidine nucleoside triphosphate; 2,5-Diaminopyrimidine nucleoside triphosphate; Molybdopterin; Dihydroneopterin phosphate; Neopterin; 7,8-Dihydromethanopterin; 2,5-Diamino-6-(5'-triphosphoryl-3',4'-trihydroxy-2'-oxopentyl)-amino-4-oxopyrimidine; Biopterin; THF-L-glutamate; 4-Amino-4-deoxychorismate; 4a-Hydroxytetrahydrobiopterin; 7-Cyano-7-carbaguanine; 7-Aminomethyl-7-carbaguanine; Molybdoenzyme molybdenum cofactor; Precursor Z; Tetrahydrosarcinapterin; Adenylated molybdopterin; Guanylyl molybdenum cofactor; 6-Carboxy-5,6,7,8-tetrahydropterin; 7-Carboxy-7-carbaguanine; L-threo-Tetrahydrobiopterin; 4-(beta-D-Ribofuranosyl)aniline 5'-phosphate; N-[(7,8-Dihydropterin-6-yl)methyl]-4-(beta-D-ribofuranosyl)aniline 5'-phosphate; 7,8-Dihydroneopterin 2'-phosphate; 7,8-Dihydroneopterin 2',3'-cyclic phosphate; 5,6,7,8-Tetrahydromonapterin; 7,8-Dihydromonapterin; 7,8-Dihydroxanthopterin; 7,8-Dihydromonapterin 3'-triphosphate; 4-(beta-D-Ribofuranosyl)phenol 5'-phosphate; (8S)-3',8-Cyclo-7,8-dihydroguanosine 5'-triphosphate; Cytidylyl molybdenum cofactor; Thio-molybdenum cofactor; 6-(1'-Hydroxy-2'-oxopropyl)-tetrahydropterin

Modules complete in this genome
- Molybdenum cofactor biosynthesis, GTP => molybdenum cofactor (M00880)
- PreQ1 biosynthesis, GTP => 7-Aminomethyl-7-deazaguanine (M00988)

Related pathways
- Purine metabolism; Benzoate degradation; Phenylalanine, tyrosine and tryptophan biosynthesis; One carbon pool by folate; Methane metabolism
